A KEGG organism pathway
Organism: Chlamydia crocodili (Prokaryotes > Bacteria > Chlamydiota > Chlamydia)
Genes are placed on KEGG's reference pathway by orthology. The organism may not use every step.
Only part of this genome's gene assignments is listed here.

Interactions and regulation (reference wiring, genes placed by orthology):
lpxA activates KDO2-lipid A.

Genes:
lpxA (H9Q19_02875): acyl-ACP--UDP-N-acetylglucosamine O-acyltransferase [K00677; EC 2.3.1.129]
H9Q19_04360: N-acetylmuramoyl-L-alanine amidase [K01448; EC 3.5.1.28]
H9Q19_01190: DegQ family serine endoprotease [K04771; EC 3.4.21.107]

The pathway described above: Cationic antimicrobial peptide (CAMP) resistance - Chlamydia crocodili
KEGG pathway ccrd01503
Class: Human Diseases > Drug resistance: antimicrobial
